Organism: Trichinella nelsoni. Proteins placed by automatic annotation (unreviewed entries).

Sub-pathway: 5-amino-1-(5-phospho-D-ribosyl)imidazole from N(2)-formyl-N(1)-(5-phospho-D-ribosyl)glycinamide
Step 2 of 2: phosphoribosylformylglycinamidine cyclo-ligase (EC 6.3.3.1). Genes: Gart (T07_11722, A0A0V0SDE5)
  2-formamido-N(1)-(5-O-phospho-beta-D-ribosyl)acetamidine + ATP = 5-amino-1-(5-phospho-beta-D-ribosyl)imidazole + ADP + phosphate + H(+) [RHEA:23032]

Not placed at a step:
Other members. Genes: Pfas (T07_609, A0A0V0RYX8), AIRC (T07_6898, A0A0V0SH13)

Pathway: IMP biosynthesis via de novo pathway (purine metabolism) in Trichinella nelsoni.
